Organism: Eubacterium ventriosum. Proteins placed by automatic annotation (unreviewed entries).

Sub-pathway: L-glutamate 5-semialdehyde from L-glutamate
Step 1 of 2: glutamate 5-kinase (EC 2.7.2.11). Genes: proB (DW944_00440, A0A415L9S8)
  L-glutamate + ATP = L-glutamyl 5-phosphate + ADP [RHEA:14877]
Step 2 of 2: glutamate-5-semialdehyde dehydrogenase (EC 1.2.1.41). Genes: proA (DW944_00435, A0A414R876)
  L-glutamate 5-semialdehyde + phosphate + NADP(+) = L-glutamyl 5-phosphate + NADPH + H(+) [RHEA:19541]

Sub-pathway: L-proline from L-glutamate 5-semialdehyde
Step 1 of 1: pyrroline-5-carboxylate reductase (EC 1.5.1.2). Genes: proC (DW944_05645, A0A413R9Z2)
  L-proline + NADP(+) = (S)-1-pyrroline-5-carboxylate + NADPH + 2 H(+) [RHEA:14109]
  L-proline + NAD(+) = (S)-1-pyrroline-5-carboxylate + NADH + 2 H(+) [RHEA:14105]

Pathway: L-proline biosynthesis (amino-acid biosynthesis) in Eubacterium ventriosum.
